# MLOC_77488 targets

Organism: Hordeum vulgare
Source: PlantRegMap
Method: promoter scan with the factor's binding motif, no further support

Genes with the motif in their promoter (405):
MLOC_10138, MLOC_10171, MLOC_10182, MLOC_10362, MLOC_10369, MLOC_10743, MLOC_11246, MLOC_11283, MLOC_11294, MLOC_11400, MLOC_11436, MLOC_11583, MLOC_1165, MLOC_11663, MLOC_11751, MLOC_11769, MLOC_11865, MLOC_11980, MLOC_12022, MLOC_12054, MLOC_12153, MLOC_12498, MLOC_12618, MLOC_12700, MLOC_12731,
MLOC_12978, MLOC_12997, MLOC_13163, MLOC_13333, MLOC_13385, MLOC_13508, MLOC_13597, MLOC_13656, MLOC_13794, MLOC_13800, MLOC_13839, MLOC_13898, MLOC_13912, MLOC_13972, MLOC_14047, MLOC_14060, MLOC_14097, MLOC_14112, MLOC_14462, MLOC_14529, MLOC_14781, MLOC_14785, MLOC_14907, MLOC_1493, MLOC_14956,
MLOC_15070, MLOC_15081, MLOC_15146, MLOC_15351, MLOC_15416, MLOC_15470, MLOC_15685, MLOC_15850, MLOC_15889, MLOC_15928, MLOC_16098, MLOC_16105, MLOC_16151, MLOC_16170, MLOC_16221, MLOC_16301, MLOC_16571, MLOC_16700, MLOC_17010, MLOC_17045, MLOC_17211, MLOC_17252, MLOC_17292, MLOC_17384, MLOC_17390,
MLOC_17446, MLOC_17452, MLOC_17558, MLOC_17988, MLOC_18272, MLOC_18448, MLOC_18469, MLOC_18991, MLOC_19043, MLOC_19401, MLOC_19648, MLOC_19773, MLOC_19788, MLOC_19858, MLOC_20005, MLOC_20488, MLOC_20588, MLOC_20759, MLOC_20817, MLOC_20822, MLOC_21183, MLOC_21284, MLOC_21372, MLOC_21853, MLOC_22171,
MLOC_22287, MLOC_22475, MLOC_23043, MLOC_2319, MLOC_23425, MLOC_23443, MLOC_23872, MLOC_24609, MLOC_24775, MLOC_25173, MLOC_25336, MLOC_25677, MLOC_26732, MLOC_26957, MLOC_26976, MLOC_27003, MLOC_27582, MLOC_28219, MLOC_28895, MLOC_29039, MLOC_29057, MLOC_30854, MLOC_30912, MLOC_31665, MLOC_32012,
MLOC_32468, MLOC_32593, MLOC_32908, MLOC_3292, MLOC_33809, MLOC_34013, MLOC_34088, MLOC_34411, MLOC_34790, MLOC_35785, MLOC_35914, MLOC_36388, MLOC_36556, MLOC_36782, MLOC_36876, MLOC_36893, MLOC_36972, MLOC_37004, MLOC_37080, MLOC_37189, MLOC_37255, MLOC_37267, MLOC_37997, MLOC_38210, MLOC_38855,
MLOC_38864, MLOC_39065, MLOC_3955, MLOC_39605, MLOC_39728, MLOC_39787, MLOC_42368, MLOC_43498, MLOC_44190, MLOC_44302, MLOC_44311, MLOC_44386, MLOC_44630, MLOC_44639, MLOC_44680, MLOC_44751, MLOC_44918, MLOC_45114, MLOC_4512, MLOC_45856, MLOC_4660, MLOC_47020, MLOC_47205, MLOC_47615, MLOC_4805,
MLOC_48630, MLOC_4964, MLOC_5029, MLOC_5095, MLOC_51052, MLOC_51071, MLOC_51092, MLOC_51369, MLOC_51377, MLOC_51668, MLOC_51830, MLOC_51841, MLOC_51920, MLOC_52224, MLOC_52408, MLOC_52511, MLOC_52517, MLOC_52962, MLOC_53035, MLOC_5338, MLOC_53619, MLOC_5376, MLOC_53886, MLOC_54490, MLOC_54951,
MLOC_55066, MLOC_5513, MLOC_55397, MLOC_55677, MLOC_55975, MLOC_55988, MLOC_56182, MLOC_56462, MLOC_56512, MLOC_56610, MLOC_56669, MLOC_56676, MLOC_56687, MLOC_56758, MLOC_56924, MLOC_57069, MLOC_57169, MLOC_57408, MLOC_57467, MLOC_57831, MLOC_57834, MLOC_57881, MLOC_57977, MLOC_58439, MLOC_5849,
MLOC_58819, MLOC_58840, MLOC_58960, MLOC_59135, MLOC_59173, MLOC_59585, MLOC_59638, MLOC_59654, MLOC_59892, MLOC_60045, MLOC_60059, MLOC_60143, MLOC_6016, MLOC_60206, MLOC_60331, MLOC_60394, MLOC_6055, MLOC_6069, MLOC_60699, MLOC_60784, MLOC_60995, MLOC_61120, MLOC_61457, MLOC_61547, MLOC_61554,
MLOC_61747, MLOC_6186, MLOC_6197, MLOC_62096, MLOC_62185, MLOC_62509, MLOC_62588, MLOC_62656, MLOC_62829, MLOC_62873, MLOC_62882, MLOC_62889, MLOC_62936, MLOC_6300, MLOC_63002, MLOC_63102, MLOC_63302, MLOC_63341, MLOC_6342, MLOC_63532, MLOC_63657, MLOC_63704, MLOC_63719, MLOC_63761, MLOC_63775,
MLOC_63819, MLOC_64050, MLOC_64132, MLOC_64142, MLOC_645, MLOC_64715, MLOC_64738, MLOC_64959, MLOC_65109, MLOC_65140, MLOC_65308, MLOC_65463, MLOC_65675, MLOC_65828, MLOC_65898, MLOC_66095, MLOC_66225, MLOC_66245, MLOC_66631, MLOC_66701, MLOC_66800, MLOC_67039, MLOC_67190, MLOC_6731, MLOC_67313,
MLOC_67317, MLOC_67504, MLOC_67679, MLOC_67770, MLOC_67798, MLOC_67883, MLOC_68101, MLOC_68236, MLOC_6831, MLOC_68409, MLOC_68710, MLOC_68852, MLOC_68895, MLOC_69033, MLOC_69420, MLOC_69590, MLOC_69600, MLOC_69611, MLOC_6973, MLOC_69815, MLOC_69841, MLOC_6998, MLOC_69990, MLOC_70020, MLOC_70077,
MLOC_70546, MLOC_70558, MLOC_70877, MLOC_70898, MLOC_70973, MLOC_70986, MLOC_71021, MLOC_71069, MLOC_71271, MLOC_71275, MLOC_71338, MLOC_71628, MLOC_71884, MLOC_71941, MLOC_7196, MLOC_72201, MLOC_72400, MLOC_72553, MLOC_72644, MLOC_72845, MLOC_72854, MLOC_73277, MLOC_73524, MLOC_73563, MLOC_73617,
MLOC_73882, MLOC_73930, MLOC_73988, MLOC_74048, MLOC_74149, MLOC_74184, MLOC_74199, MLOC_74291, MLOC_74585, MLOC_74600, MLOC_74642, MLOC_74689, MLOC_74899, MLOC_7491, MLOC_74911, MLOC_74954, MLOC_75092, MLOC_7516, MLOC_7540, MLOC_75673, MLOC_75893, MLOC_76584, MLOC_7694, MLOC_77059, MLOC_77116,
MLOC_77216, MLOC_77519, MLOC_77571, MLOC_77757, MLOC_77821, MLOC_77869, MLOC_77972, MLOC_78076, MLOC_78270, MLOC_78374, MLOC_78380, MLOC_78993, MLOC_7906, MLOC_7946, MLOC_7950, MLOC_79641, MLOC_80440, MLOC_8113, MLOC_81146, MLOC_81542, MLOC_81826, MLOC_81977, MLOC_8258, MLOC_8307, MLOC_8394,
MLOC_8430, MLOC_9793, MLOC_9845, MLOC_9912, MLOC_9938
